Menaquinone biosynthesis in Klebsiella michiganensis KCTC 1686

Class: Quinol/quinone metabolism. Proteins placed by automatic annotation (unreviewed entries).

Sub-pathway: menaquinol from 1,4-dihydroxy-2-naphthoate
Step 1 of 2: 1,4-dihydroxy-2-naphthoate polyprenyltransferase (EC 2.5.1.74). Genes: menA (KOX_07270, A0A0H3H3Z8)
  an all-trans-polyprenyl diphosphate + 1,4-dihydroxy-2-naphthoate + H(+) = a 2-demethylmenaquinol + CO2 + diphosphate [RHEA:26478]
Step 2 of 2: demethylmenaquinone methyltransferase (EC 2.1.1.163); 2-methoxy-6-polyprenyl-1,4-benzoquinol methylase (EC 2.1.1.201). Genes: ubiE (KOX_07775, A0A0H3H4M3)
  a 2-demethylmenaquinol + S-adenosyl-L-methionine = a menaquinol + S-adenosyl-L-homocysteine + H(+) [RHEA:42640]
  a 2-methoxy-6-(all-trans-polyprenyl)benzene-1,4-diol + S-adenosyl-L-methionine = a 5-methoxy-2-methyl-3-(all-trans-polyprenyl)benzene-1,4-diol + S-adenosyl-L-homocysteine + H(+) [RHEA:28286]

Not placed at a step:
Member: o-succinylbenzoate synthase (EC 4.2.1.113). Genes: menC (KOX_26265, A0A0H3HCS0)
  (1R,6R)-6-hydroxy-2-succinyl-cyclohexa-2,4-diene-1-carboxylate = 2-succinylbenzoate + H2O [RHEA:10196]
Member: isochorismate synthase (EC 5.4.4.2). Genes: menF (KOX_26285, A0A0H3HK28)
  chorismate = isochorismate [RHEA:18985]
Member: 2-succinyl-5-enolpyruvyl-6-hydroxy-3-cyclohexene-1-carboxylic-acid synthase (EC 2.2.1.9). Genes: menD (KOX_26280, A0A0H3HER5)
  isochorismate + 2-oxoglutarate + H(+) = 5-enolpyruvoyl-6-hydroxy-2-succinyl-cyclohex-3-ene-1-carboxylate + CO2 [RHEA:25593]
Member: 2-succinyl-6-hydroxy-2,4-cyclohexadiene-1-carboxylate synthase (EC 4.2.99.20). Genes: menH (KOX_26275, A0A0H3HER7)
  5-enolpyruvoyl-6-hydroxy-2-succinyl-cyclohex-3-ene-1-carboxylate = (1R,6R)-6-hydroxy-2-succinyl-cyclohexa-2,4-diene-1-carboxylate + pyruvate [RHEA:25597]
Member: 1,4-dihydroxy-2-naphthoyl-CoA hydrolase (EC 3.1.2.28). Genes: menI (KOX_22835, A0A0H3HCV4)
  1,4-dihydroxy-2-naphthoyl-CoA + H2O = 1,4-dihydroxy-2-naphthoate + CoA + H(+) [RHEA:26309]
Member: 1,4-dihydroxy-2-naphthoyl-CoA synthase (EC 4.1.3.36). Genes: menB (KOX_26270, A0A0H3HHI1)
  2-succinylbenzoyl-CoA + H(+) = 1,4-dihydroxy-2-naphthoyl-CoA + H2O [RHEA:26562]
